Organism: Candidatus Chromulinivorax destructor SeV1, genome GCF_003366055.1 (Other_Bacteria); 1 of 9 orthologous groups of one pathway present.

- FolC, Folylpolyglutamate synthase/Dihydrofolate synthase (COG0285; EC 6.3.2.12;EC 6.3.2.17): C0J27_RS02160 (WP_115585556.1, 469 aa)
Not found in this genome: FolE (COG0302), FolE2 (COG1469), NIF3 (COG0327), PhoA (COG1785), FolB (COG1539), FolK (COG0801), FolP (COG0294), FolA (COG0262)

Pathway or system: Folate biosynthesis.
